# Carbohydrate metabolism > mannose metabolism > phosphomannomutase

Organism: Schrenkiella parvula
Source: MapMan bin assignment (PLAZA 5.0)

Genes assigned to this bin (2):
- Sp6g26690
- Sp5g26000

Identifier: 3.6.2
Parent bin: Carbohydrate metabolism > mannose metabolism
